# Styrene degradation - Thermotoga maritima MSB8
KEGG pathway tmi00643
Organism: Thermotoga maritima MSB8 (Prokaryotes > Bacteria > Thermotogota > Thermotoga)
The steps and any description are KEGG's general ones. This genome's genes are matched to them by orthology.
Class: Metabolism > Xenobiotics biodegradation and metabolism

Reactions:
- Acrylamide => Acrylic acid. Acrylic acid + Ammonia <=> Acrylamide + H2O (R05551, EC 3.5.1.4). Catalysed by amidase: THEMA_04210.
- 2-Phenylacetamide => Phenylacetic acid. 2-Phenylacetamide + H2O <=> Phenylacetic acid + Ammonia (R02540, EC 3.5.1.4). Catalysed by amidase: THEMA_04210.
